1-deoxy-D-xylulose 5-phosphate biosynthesis in Novosphingobium guangzhouense

Class: Metabolic intermediate biosynthesis. Proteins placed by automatic annotation (unreviewed entries).

Sub-pathway: 1-deoxy-D-xylulose 5-phosphate from D-glyceraldehyde 3-phosphate and pyruvate
Step 1 of 1: 1-deoxy-D-xylulose-5-phosphate synthase (EC 2.2.1.7). Genes: dxs (A8V01_05720, A0A2K2FZC0)
  D-glyceraldehyde 3-phosphate + pyruvate + H(+) = 1-deoxy-D-xylulose 5-phosphate + CO2 [RHEA:12605]
